EMBL GEMs Pandoraea pnomenusa DSM 16536: Arginine and proline metabolism
Organism: Pandoraea pnomenusa DSM 16536
42 reactions and 45 genes.
The model file names no subsystems; reactions are grouped by the subsystem or pathway that their identifiers have in BiGG, VMH, KEGG or MetaCyc, so a group may be only a fragment of its pathway.

reaction | equation | compartment | EC | gene rule | PMID
ACODA: Acetylornithine deacetylase | N2-Acetyl-L-ornithine + H2O => Acetate + Ornithine | cytosol | 3.5.1.16 | WP_038617908.1 | -
OCBT: Ornithine carbamoyltransferase | Carbamoyl phosphate + Ornithine <=> L-Citrulline + H+ + Phosphate | cytosol | 2.1.3.3 | argF [WP_023872131_1] or WP_058371706.1 or WP_058371707.1 | -
ARGSS: Argininosuccinate synthase | L-Aspartate + ATP + L-Citrulline => AMP + N(omega)-(L-Arginino)succinate + H+ + Diphosphate | cytosol | 6.3.4.5 | argG [WP_023597963_1] | -
ARGSL: Argininosuccinate lyase | N(omega)-(L-Arginino)succinate <=> L-Arginine + Fumarate | cytosol | 4.3.2.1 | argH [WP_023597104_1] or WP_023597567.1 or argG [WP_023597963_1] | -
ARGDC: Arginine decarboxylase | L-Arginine + H+ => Agmatine + CO2 | cytosol | 4.1.1.19 | WP_038620312.1 | -
AGMT: Agmatinase | Agmatine + H2O => Putrescine + Urea | cytosol | 3.5.3.11 | WP_023597659.1 | -
PTRCTA: Putrescine Transaminase | 2-Oxoglutarate + Putrescine => 4-Aminobutanal + L-Glutamate | cytosol | 2.6.1.82 | - | -
ABUTD: Aminobutyraldehyde dehydrogenase | 4-Aminobutanal + H2O + Nicotinamide adenine dinucleotide => 4-Aminobutanoate + 2 H+ + Nicotinamide adenine dinucleotide - reduced | cytosol | 1.2.1.3 | WP_038618247.1 | -
ABTA: 4-aminobutyrate transaminase | 4-Aminobutanoate + 2-Oxoglutarate => L-Glutamate + Succinic semialdehyde | cytosol | 2.6.1.19 | hemL [WP_023597237_1] or WP_038620423.1 | -
ACGS: N-acetylglutamate synthase | Acetyl-CoA + L-Glutamate => N-Acetyl-L-glutamate + Coenzyme A + H+ | cytosol | 2.3.1.1 | argJ [WP_023594068_1] or argA [WP_023596349_1] | -
ACGK: Acetylglutamate kinase | N-Acetyl-L-glutamate + ATP => N-Acetyl-L-glutamyl 5-phosphate + ADP | cytosol | 2.7.2.8 | WP_038619466.1 | -
AGPR: N-acetyl-g-glutamyl-phosphate reductase | N-Acetyl-L-glutamate 5-semialdehyde + Nicotinamide adenine dinucleotide phosphate + Phosphate <=> N-Acetyl-L-glutamyl 5-phosphate + H+ + Nicotinamide adenine dinucleotide phosphate - reduced | cytosol | 1.2.1.38 | argC [WP_023597500_1] or argC [WP_023873103_1] | -
ACOTA: Acetylornithine transaminase | N2-Acetyl-L-ornithine + 2-Oxoglutarate <=> N-Acetyl-L-glutamate 5-semialdehyde + L-Glutamate | cytosol | 2.6.1.11 | X636_RS18770 [WP_023594603_1] or X636_RS13190 [WP_023595788_1] or WP_038617607.1 | -
NACODA: N-acetylornithine deacetylase | N-Acetyl-L-glutamate 5-semialdehyde + H2O => Acetate + L-Glutamate 5-semialdehyde | cytosol | - | WP_038617908.1 | -
G5SADs: L-glutamate 5-semialdehyde dehydratase (spontaneous) | L-Glutamate 5-semialdehyde => 1-Pyrroline-5-carboxylate + H+ + H2O | cytosol | - | none (spontaneous) | -
P5CD: 1-pyrroline-5-carboxylate dehydrogenase | 1-Pyrroline-5-carboxylate + 2 H2O + Nicotinamide adenine dinucleotide => L-Glutamate + H+ + Nicotinamide adenine dinucleotide - reduced | cytosol | 1.5.1.12 | WP_038619251.1 | -
GLU5K: Glutamate 5-kinase | ATP + L-Glutamate => ADP + L-Glutamate 5-phosphate | cytosol | 2.7.2.11 | proB [WP_023594144_1] | -
G5SD: Glutamate-5-semialdehyde dehydrogenase | L-Glutamate 5-phosphate + H+ + Nicotinamide adenine dinucleotide phosphate - reduced => L-Glutamate 5-semialdehyde + Nicotinamide adenine dinucleotide phosphate + Phosphate | cytosol | 1.2.1.41 | WP_038618824.1 | -
UNK3: 2-keto-4-methylthiobutyrate transamination | L-Glutamate + 2-keto-4-methylthiobutyrate => 2-Oxoglutarate + L-Methionine | cytosol | 2.6.1.5, 2.6.1.57 | X636_RS08605 [WP_023596711_1] or gsiC [WP_023596953_1] or X636_RS03295 [WP_023873067_1] | -
ORNTA: Ornithine transaminase | 2-Oxoglutarate + Ornithine => L-Glutamate + L-Glutamate 5-semialdehyde | cytosol | 2.6.1.13 | X636_RS18770 [WP_023594603_1] or WP_038618451.1 | -
SOTA: Succinylornithine transaminase | 2-Oxoglutarate + N2-Succinyl-L-ornithine => L-Glutamate + N2-Succinyl-L-glutamate 5-semialdehyde | cytosol | 2.6.1.81 | X636_RS13190 [WP_023595788_1] | -
SGSAD: Succinylglutamic semialdehyde dehydrogenase | H2O + Nicotinamide adenine dinucleotide + N2-Succinyl-L-glutamate 5-semialdehyde => 2 H+ + Nicotinamide adenine dinucleotide - reduced + N2-Succinyl-L-glutamate | cytosol | 1.2.1.71 | WP_038617680.1 | -
SGDS: Succinylglutamate desuccinylase | H2O + N2-Succinyl-L-glutamate => L-Glutamate + Succinate | cytosol | 3.5.1.96 | WP_038617682.1 | -
P5CR: Pyrroline-5-carboxylate reductase | 1-Pyrroline-5-carboxylate + 2 H+ + Nicotinamide adenine dinucleotide phosphate - reduced => Nicotinamide adenine dinucleotide phosphate + L-Proline | cytosol | 1.5.1.2 | proC [WP_023594486_1] | -
PROD2: Proline dehydrogenase | Flavin adenine dinucleotide oxidized + L-Proline => 1-Pyrroline-5-carboxylate + Flavin adenine dinucleotide reduced + H+ | cytosol | 1.5.99.8 | WP_038619251.1 | -
SSALx: Succinate-semialdehyde dehydrogenase (NAD) | H2O + Nicotinamide adenine dinucleotide + Succinic semialdehyde => 2 H+ + Nicotinamide adenine dinucleotide - reduced + Succinate | cytosol | 1.2.1.24 | WP_025250489.1 or WP_038620272.1 | -
SSALy: Succinate-semialdehyde dehydrogenase (NADP) | H2O + Nicotinamide adenine dinucleotide phosphate + Succinic semialdehyde => 2 H+ + Nicotinamide adenine dinucleotide phosphate - reduced + Succinate | cytosol | 1.2.1.79 | X636_RS03615 [WP_023873100_1] or WP_025250489.1 or WP_038617369.1 | -
SPMS: Spermidine synthase | S-Adenosylmethioninamine + Putrescine => 5-Methylthioadenosine + H+ + Spermidine | cytosol | 2.5.1.16 | X636_RS20895 [WP_080685194_1] | -
MTAP: 5  methylthioadenosine phosphorylase | 5-Methylthioadenosine + Phosphate => Adenine + 5-Methylthio-5-deoxy-D-ribose 1-phosphate | cytosol | 2.4.2.28 | - | -
MTRI: 5-methylthioribose-1-phosphate isomerase | 5-Methylthio-5-deoxy-D-ribose 1-phosphate <=> 5-Methylthio-5-deoxy-D-ribulose 1-phosphate | cytosol | 5.3.1.23 | - | -
MDRPD: 5-Methylthio-5-deoxy-D-ribulose 1-phosphate dehydratase | 5-Methylthio-5-deoxy-D-ribulose 1-phosphate => H2O + 2,3-diketo-5-methylthio-1-phosphopentane | cytosol | 4.2.1.109 | - | -
DKMPPD2: 2 3 diketo 5 methylthio 1 phosphopentane degradation reaction | 3 H2O + 2,3-diketo-5-methylthio-1-phosphopentane => Formate + 6 H+ + Phosphate + 2-keto-4-methylthiobutyrate | cytosol | - | - | -
ARUH: L Arginine pyruvate transaminase | L-Arginine + Pyruvate <=> L-Alanine + 2-Oxoarginine | cytosol | 2.6.1.84 | WP_023595141.1 | -
OARGDC: Oxoarginine decarboxylase | H+ + 2-Oxoarginine => CO2 + 4-Guanidinobutanal | cytosol | 4.1.1.75 | X636_RS05410 [WP_023873356_1] | -
GDBTALDH: 4 Guanidinobutanoate | H2O + Nicotinamide adenine dinucleotide + 4-Guanidinobutanal => 2 H+ + Nicotinamide adenine dinucleotide - reduced + 4 Guanidinobutanoate | cytosol | 1.2.1.54 | - | -
GUDBUTNAH: 4-Guanidinobutanoate amidinohydrolase | H2O + 4 Guanidinobutanoate => 4-Aminobutanoate + Urea | cytosol | 3.5.3.7 | WP_023597659.1 | -
AST: Arginine succinyltransferase | L-Arginine + Succinyl-CoA => Coenzyme A + H+ + N2-Succinyl-L-arginine | cytosol | 2.3.1.109 | astA [WP_023874494_1] | -
SADH: Succinylarginine dihydrolase | 2 H+ + 2 H2O + N2-Succinyl-L-arginine => CO2 + 2 Ammonium + N2-Succinyl-L-ornithine | cytosol | 3.5.3.23 | X636_RS13190 [WP_023595788_1] or WP_038617678.1 | -
ORNCD: Ornithine cyclodeaminase | Ornithine => Ammonium + L-Proline | cytosol | 4.3.1.12 | WP_038617569.1 or WP_048806371.1 | -
ADMDC: Adenosylmethionine decarboxylase | S-Adenosyl-L-methionine + H+ => S-Adenosylmethioninamine + CO2 | cytosol | 4.1.1.50 | - | -
AMPTASEPG: Aminopeptidase (pro-gly) | H2O + L-Prolinylglycine => Glycine + L-Proline | cytosol | - | X636_RS05885 [WP_023597174_1] or WP_038618211.1 | -
CBPS: Carbamoyl-phosphate synthase (glutamine-hydrolysing) | 2 ATP + L-Glutamine + H2O + Bicarbonate => 2 ADP + Carbamoyl phosphate + L-Glutamate + 2 H+ + Phosphate | cytosol | 6.3.5.5 | WP_023595179.1 or X636_RS16375 [WP_023871850_1] or WP_038618148.1 or (WP_023595179.1 and WP_038618148.1) | -